# Phenylalanine, tyrosine and tryptophan biosynthesis - Zygosaccharomyces rouxii
KEGG pathway zro00400
Organism: Zygosaccharomyces rouxii (Eukaryotes > Fungi > Ascomycetes > Saccharomycetes)
The steps and any description are KEGG's general ones. This genome's genes are matched to them by orthology.
Class: Metabolism > Amino acid metabolism

[Shikimate pathway, phosphoenolpyruvate + erythrose-4P => chorismate (module M00022, complete in this genome)]
1) Phosphoenolpyruvate + D-Erythrose 4-phosphate => 2-Dehydro-3-deoxy-D-arabino-heptonate 7-phosphate. Phosphoenolpyruvate + D-Erythrose 4-phosphate + H2O <=> 2-Dehydro-3-deoxy-D-arabino-heptonate 7-phosphate + Orthophosphate (R01826, EC 2.5.1.54). Catalysed by 3-deoxy-7-phosphoheptulonate synthase: ZYRO0F01320g, ZYRO0G22000g.
2) 2-Dehydro-3-deoxy-D-arabino-heptonate 7-phosphate => 3-Dehydroquinate. 2-Dehydro-3-deoxy-D-arabino-heptonate 7-phosphate <=> 3-Dehydroquinate + Orthophosphate (R03083, EC 4.2.3.4). Catalysed by pentafunctional AROM polypeptide: ZYRO0D06578g.
3) 3-Dehydroquinate <=> 3-Dehydroshikimate. 3-Dehydroquinate <=> 3-Dehydroshikimate + H2O (R03084, EC 4.2.1.10). Catalysed by pentafunctional AROM polypeptide: ZYRO0D06578g.
4) 3-Dehydroshikimate <=> Shikimate. Shikimate + NADP+ <=> 3-Dehydroshikimate + NADPH + H+ (R02413, EC 1.1.1.25). Catalysed by pentafunctional AROM polypeptide: ZYRO0D06578g.
5) Shikimate => Shikimate 3-phosphate. ATP + Shikimate <=> ADP + Shikimate 3-phosphate (R02412, EC 2.7.1.71). Catalysed by pentafunctional AROM polypeptide: ZYRO0D06578g.
6) Shikimate 3-phosphate <=> 5-O-(1-Carboxyvinyl)-3-phosphoshikimate. Phosphoenolpyruvate + Shikimate 3-phosphate <=> Orthophosphate + 5-O-(1-Carboxyvinyl)-3-phosphoshikimate (R03460, EC 2.5.1.19). Catalysed by pentafunctional AROM polypeptide: ZYRO0D06578g.
7) 5-O-(1-Carboxyvinyl)-3-phosphoshikimate => Chorismate. 5-O-(1-Carboxyvinyl)-3-phosphoshikimate <=> Chorismate + Orthophosphate (R01714, EC 4.2.3.5). Catalysed by chorismate synthase: ZYRO0A02640g.

[Tryptophan biosynthesis, chorismate => tryptophan (module M00023, complete in this genome)]
1) Chorismate => Anthranilate. Chorismate + Ammonia <=> Anthranilate + Pyruvate + H2O (R00985, EC 4.1.3.27). Catalysed by anthranilate synthase / indole-3-glycerol phosphate synthase: ZYRO0G02376g; anthranilate synthase component I: ZYRO0B02970g. Alternatively: Chorismate + L-Glutamine <=> Anthranilate + Pyruvate + L-Glutamate (R00986, EC 4.1.3.27). Catalysed by anthranilate synthase / indole-3-glycerol phosphate synthase: ZYRO0G02376g; anthranilate synthase component I: ZYRO0B02970g.
2) Anthranilate <=> N-(5-Phospho-D-ribosyl)anthranilate. N-(5-Phospho-D-ribosyl)anthranilate + Diphosphate <=> Anthranilate + 5-Phospho-alpha-D-ribose 1-diphosphate (R01073, EC 2.4.2.18). Catalysed by anthranilate phosphoribosyltransferase: ZYRO0F09548g.
3) N-(5-Phospho-D-ribosyl)anthranilate <=> 1-(2-Carboxyphenylamino)-1-deoxy-D-ribulose 5-phosphate (R03509, EC 5.3.1.24). Catalysed by phosphoribosylanthranilate isomerase: ZYRO0A04840g.
4) 1-(2-Carboxyphenylamino)-1-deoxy-D-ribulose 5-phosphate <=> Indoleglycerol phosphate. 1-(2-Carboxyphenylamino)-1-deoxy-D-ribulose 5-phosphate <=> Indoleglycerol phosphate + CO2 + H2O (R03508, EC 4.1.1.48). Catalysed by anthranilate synthase / indole-3-glycerol phosphate synthase: ZYRO0G02376g.
5) Indoleglycerol phosphate <=> L-Tryptophan. L-Serine + Indoleglycerol phosphate <=> L-Tryptophan + D-Glyceraldehyde 3-phosphate + H2O (R02722, EC 4.2.1.20). Catalysed by tryptophan synthase: ZYRO0G09746g.

[Phenylalanine biosynthesis, chorismate => phenylpyruvate => phenylalanine (module M00024, complete in this genome)]
1) Chorismate <=> Prephenate (R01715, EC 5.4.99.5). Catalysed by chorismate mutase: ZYRO0C16104g.
2) Prephenate => Phenylpyruvate. Prephenate <=> Phenylpyruvate + H2O + CO2 (R01373, EC 4.2.1.51). Catalysed by prephenate dehydratase: ZYRO0C03036g.
3) Phenylpyruvate <=> L-Phenylalanine. L-Phenylalanine + 2-Oxoglutarate <=> Phenylpyruvate + L-Glutamate (R00694, EC 2.6.1.1, 2.6.1.5, 2.6.1.57, 2.6.1.9). Catalysed by histidinol-phosphate aminotransferase: ZYRO0A01672g; aromatic amino acid aminotransferase I / 2-aminoadipate transaminase: ZYRO0C06028g; aromatic amino acid aminotransferase II: ZYRO0G05346g; aspartate aminotransferase, cytoplasmic: ZYRO0B09350g; aspartate aminotransferase, mitochondrial: ZYRO0G03278g.

[Tyrosine biosynthesis, chorismate => HPP => tyrosine (module M00025, complete in this genome)]
1) Chorismate <=> Prephenate. Reaction R01715 (ZYRO0C16104g), as in step 1 of module M00024.
2) Prephenate <=> 3-(4-Hydroxyphenyl)pyruvate. Prephenate + NADP+ <=> 3-(4-Hydroxyphenyl)pyruvate + CO2 + NADPH + H+ (R01730, EC 1.3.1.13). Catalysed by prephenate dehydrogenase (NADP+): ZYRO0A10384g.
3) 3-(4-Hydroxyphenyl)pyruvate <=> L-Tyrosine. L-Tyrosine + 2-Oxoglutarate <=> 3-(4-Hydroxyphenyl)pyruvate + L-Glutamate (R00734, EC 2.6.1.1, 2.6.1.5, 2.6.1.57, 2.6.1.9). Catalysed by histidinol-phosphate aminotransferase: ZYRO0A01672g; aromatic amino acid aminotransferase I / 2-aminoadipate transaminase: ZYRO0C06028g; aromatic amino acid aminotransferase II: ZYRO0G05346g; aspartate aminotransferase, cytoplasmic: ZYRO0B09350g; aspartate aminotransferase, mitochondrial: ZYRO0G03278g.

[Further reactions]
L-Arogenate => L-Phenylalanine. L-Arogenate <=> L-Phenylalanine + H2O + CO2 (R00691, EC 4.2.1.51). Catalysed by prephenate dehydratase: ZYRO0C03036g.
Phenylpyruvate <=> L-Phenylalanine. L-Phenylalanine + Pyruvate <=> Phenylpyruvate + L-Alanine (R00692, EC 2.6.1.58). Catalysed by aromatic amino acid aminotransferase II: ZYRO0G05346g.
L-Tyrosine <=> 3-(4-Hydroxyphenyl)pyruvate. L-Tyrosine + Pyruvate <=> 3-(4-Hydroxyphenyl)pyruvate + L-Alanine (R09254, EC 2.6.1.58). Catalysed by aromatic amino acid aminotransferase II: ZYRO0G05346g.

[Compounds on the reference map, across all species]
Phosphoenolpyruvate; L-Tryptophan; L-Phenylalanine; L-Tyrosine; Anthranilate; 5-Phospho-alpha-D-ribose 1-diphosphate; Phenylpyruvate; 3,4-Dihydroxybenzoate; Chorismate; Prephenate; D-Erythrose 4-phosphate; Quinate; D-Fructose 1,6-bisphosphate; L-Aspartate 4-semialdehyde; Indole; Shikimate; 3-Hydroxybenzoate; L-Arogenate; 3-Dehydroquinate; D-Fructose 1-phosphate; 3-(4-Hydroxyphenyl)pyruvate; 5-O-(1-Carboxyvinyl)-3-phosphoshikimate; 1-(2-Carboxyphenylamino)-1-deoxy-D-ribulose 5-phosphate; 3-Dehydroshikimate; Shikimate 3-phosphate; Indoleglycerol phosphate; N-(5-Phospho-D-ribosyl)anthranilate; 2-Dehydro-3-deoxy-D-arabino-heptonate 7-phosphate; 6-Deoxy-5-ketofructose 1-phosphate; 2-Amino-3,7-dideoxy-D-threo-hept-6-ulosonic acid; L-Homophenylalanine; 2-Oxo-4-phenylbutyric acid; 2-Benzylmalic acid; 3-Benzylmalic acid; (4R,5R)-4,5-Dihydroxycyclohexa-1(6),2-diene-1-carboxylate

[Modules complete in this genome]
Shikimate pathway, phosphoenolpyruvate + erythrose-4P => chorismate (M00022)
Tryptophan biosynthesis, chorismate => tryptophan (M00023)
Phenylalanine biosynthesis, chorismate => phenylpyruvate => phenylalanine (M00024)
Tyrosine biosynthesis, chorismate => HPP => tyrosine (M00025)

[Related pathways]
Glycolysis / Gluconeogenesis; Pentose phosphate pathway; Ubiquinone and other terpenoid-quinone biosynthesis; Tyrosine metabolism; Phenylalanine metabolism; Tryptophan metabolism; Carbon fixation by Calvin cycle; Folate biosynthesis
